A KEGG organism pathway
Organism: Pyrus x bretschneideri (Chinese white pear) (Eukaryotes > Plants > Eudicots > Rose family)
Genes are placed on KEGG's reference pathway by orthology. The organism may not use every step.

Reactions:
  (S)-Scoulerine => Isocorypalmine. S-Adenosyl-L-methionine + (S)-Scoulerine <=> S-Adenosyl-L-homocysteine + Isocorypalmine (R03835, EC 2.1.1.117). Catalysed by (S)-scoulerine 9-O-methyltransferase: 103951323, 103966114, 103966079, 103951351, 103951352.
  Dopamine => 3,4-Dihydroxyphenylacetaldehyde. Dopamine + H2O + Oxygen <=> 3,4-Dihydroxyphenylacetaldehyde + Ammonia + Hydrogen peroxide (R04300, EC 1.4.3.21). Catalysed by primary-amine oxidase: 103952965, 103935980, 103947299, 103937550, 103958325, 103956668, 103956666, 103956669.
  L-Tyrosine => 3,4-Dihydroxy-L-phenylalanine. Oxygen + 2 L-Tyrosine <=> 2 3,4-Dihydroxy-L-phenylalanine (R00031, EC 1.10.3.1). Catalysed by polyphenol oxidase: 103927322, 103927236, 103944270, 103927471.
  3,4-Dihydroxy-L-phenylalanine => Dopamine. 3,4-Dihydroxy-L-phenylalanine <=> Dopamine + CO2 (R02080, EC 4.1.1.28). Catalysed by aromatic-L-amino-acid/L-tryptophan decarboxylase: 103954165, 103966072, 103927974.
  L-Tyrosine => 3-(4-Hydroxyphenyl)pyruvate. L-Tyrosine + 2-Oxoglutarate <=> 3-(4-Hydroxyphenyl)pyruvate + L-Glutamate (R00734, EC 2.6.1.1, 2.6.1.5). Catalysed by tyrosine aminotransferase: 103945451, 103945452, 103932694; aspartate aminotransferase, cytoplasmic: 103957474; aspartate aminotransferase, mitochondrial: 103967404; bifunctional aspartate aminotransferase and glutamate/aspartate-prephenate aminotransferase: 103959277, 103959279, 103967024.
  L-Tyrosine => Tyramine. L-Tyrosine <=> Tyramine + CO2 (R00736, EC 4.1.1.28). Catalysed by aromatic-L-amino-acid/L-tryptophan decarboxylase: 103954165, 103966072, 103927974.

The pathway described above: Isoquinoline alkaloid biosynthesis - Pyrus x bretschneideri (Chinese white pear)
KEGG pathway pxb00950
Class: Metabolism > Biosynthesis of other secondary metabolites
